Methane metabolism - Flavobacterium ammoniigenes
KEGG pathway fan00680
Organism: Flavobacterium ammoniigenes (Prokaryotes > Bacteria > Bacteroidota > Flavobacterium)
The steps and any description are KEGG's general ones. This genome's genes are matched to them by orthology.
Class: Metabolism > Energy metabolism

[Serine biosynthesis, glycerate-3P => serine (module M00020, complete in this genome)]
1) 3-Phospho-D-glycerate => 3-Phosphonooxypyruvate. 3-Phospho-D-glycerate + NAD+ <=> 3-Phosphonooxypyruvate + NADH + H+ (R01513, EC 1.1.1.95). Catalysed by D-3-phosphoglycerate dehydrogenase / 2-oxoglutarate reductase: GENT5_04590, serA (GENT5_19000).
2) 3-Phosphonooxypyruvate => O-Phospho-L-serine. O-Phospho-L-serine + 2-Oxoglutarate <=> 3-Phosphonooxypyruvate + L-Glutamate (R04173, EC 2.6.1.52). Catalysed by phosphoserine aminotransferase: serC (GENT5_18990).
3) O-Phospho-L-serine => L-Serine. O-Phospho-L-serine + H2O <=> L-Serine + Orthophosphate (R00582, EC 3.1.3.3). Catalysed by phosphoserine phosphatase: GENT5_02040.

[Formaldehyde assimilation, ribulose monophosphate pathway (module M00345, partly present)]
1) D-Ribulose 5-phosphate + Formaldehyde => D-arabino-Hex-3-ulose 6-phosphate. Reaction R05338. No gene is listed for this step.
2) D-arabino-Hex-3-ulose 6-phosphate => D-Fructose 6-phosphate. Reaction R05339. No gene is listed for this step.
3) D-Fructose 6-phosphate => D-Fructose 1,6-bisphosphate. ATP + D-Fructose 6-phosphate <=> ADP + D-Fructose 1,6-bisphosphate (R00756, EC 2.7.1.11). Catalysed by 6-phosphofructokinase 1: pfkA (GENT5_16900).
4) D-Fructose 1,6-bisphosphate <=> D-Glyceraldehyde 3-phosphate. D-Fructose 1,6-bisphosphate <=> Glycerone phosphate + D-Glyceraldehyde 3-phosphate (R01068, EC 4.1.2.13). Catalysed by fructose-bisphosphate aldolase, class II: fbaA (GENT5_08400).

[Further reactions]
- Glycine => L-Serine. 5,10-Methylenetetrahydrofolate + Glycine + H2O <=> Tetrahydrofolate + L-Serine (R00945, EC 2.1.2.1). Catalysed by glycine hydroxymethyltransferase: glyA (GENT5_15130).
- 2-Phospho-D-glycerate <=> Phosphoenolpyruvate. 2-Phospho-D-glycerate <=> Phosphoenolpyruvate + H2O (R00658, EC 4.2.1.11). Catalysed by enolase 1/2/3: eno (GENT5_09960).
- Oxaloacetate => (S)-Malate. (S)-Malate + NAD+ <=> Oxaloacetate + NADH + H+ (R00342, EC 1.1.1.37). Catalysed by malate dehydrogenase: mdh (GENT5_19750).
- Acetate <=> Acetyl-CoA. ATP + Acetate + CoA <=> AMP + Diphosphate + Acetyl-CoA (R00235, EC 6.2.1.1). Catalysed by acetyl-CoA synthetase: acsA_1 (GENT5_08090), acsA_2 (GENT5_16200).
- (2R)-3-Sulfolactate => 3-Sulfopyruvate. (2R)-3-Sulfolactate + NAD+ <=> 3-Sulfopyruvate + NADH + H+ (R07136, EC 1.1.1.37). Catalysed by malate dehydrogenase: mdh.
- L-Serine => 5,10-Methylenetetrahydromethanopterin. L-Serine + 5,6,7,8-Tetrahydromethanopterin <=> 5,10-Methylenetetrahydromethanopterin + Glycine + H2O (R09099, EC 2.1.2.1). Catalysed by glycine hydroxymethyltransferase: glyA.
- 2-Phospho-D-glycerate <=> 3-Phospho-D-glycerate (R01518, EC 5.4.2.12). Catalysed by 2,3-bisphosphoglycerate-independent phosphoglycerate mutase: gpmI (GENT5_01710).

[Modules complete in this genome]
- Serine biosynthesis, glycerate-3P => serine (M00020)
